A KEGG organism pathway
Organism: Cyphomyrmex costatus (Eukaryotes > Animals > Insects > Hymenoptera)
Derived from the reference map by orthology, which does not show that the pathway is active here.
Only part of this genome's gene assignments is listed here.

## Reaction sequence 1
1) Uracil <=> 5,6-Dihydrouracil. 5,6-Dihydrouracil + NADP+ <=> Uracil + NADPH + H+ (R00978, EC 1.3.1.2). Catalysed by dihydropyrimidine dehydrogenase (NADP+): su(r) (108777175).
2) 5,6-Dihydrouracil <=> 3-Ureidopropionate. 5,6-Dihydrouracil + H2O <=> 3-Ureidopropionate (R02269, EC 3.5.2.2). Catalysed by dihydropyrimidinase: CRMP (108775239).
3) 3-Ureidopropionate => beta-Alanine. 3-Ureidopropionate + H2O <=> beta-Alanine + CO2 + Ammonia (R00905, EC 3.5.1.6). Catalysed by beta-ureidopropionase: pyd3 (108780279).
4) New starting compound: Thymine <=> (R)-5,6-Dihydrothymine. (R)-5,6-Dihydrothymine + NADP+ <=> Thymine + NADPH + H+ (R01415, EC 1.3.1.2). Catalysed by dihydropyrimidine dehydrogenase (NADP+): su(r).
5) (R)-5,6-Dihydrothymine <=> (R)-3-Ureidoisobutyrate. (R)-5,6-Dihydrothymine + H2O <=> (R)-3-Ureidoisobutyrate (R03055, EC 3.5.2.2). Catalysed by dihydropyrimidinase: CRMP.
6) (R)-3-Ureidoisobutyrate => (R)-3-Amino-2-methylpropanoate. (R)-3-Ureidoisobutyrate + H2O <=> (R)-3-Amino-2-methylpropanoate + CO2 + Ammonia (R04666, EC 3.5.1.6). Catalysed by beta-ureidopropionase: pyd3.

## Reaction sequence 2
1) L-Glutamine => Carbamoyl phosphate. 2 ATP + L-Glutamine + HCO3- + H2O <=> 2 ADP + Orthophosphate + L-Glutamate + Carbamoyl phosphate (R00575, EC 6.3.5.5). Catalysed by carbamoyl-phosphate synthase / aspartate carbamoyltransferase / dihydroorotase: rudimentary (108781210).
2) Carbamoyl phosphate => N-Carbamoyl-L-aspartate. Carbamoyl phosphate + L-Aspartate <=> Orthophosphate + N-Carbamoyl-L-aspartate (R01397, EC 2.1.3.2). Catalysed by carbamoyl-phosphate synthase / aspartate carbamoyltransferase / dihydroorotase: rudimentary.
3) N-Carbamoyl-L-aspartate <=> (S)-Dihydroorotate. (S)-Dihydroorotate + H2O <=> N-Carbamoyl-L-aspartate (R01993, EC 3.5.2.3). Catalysed by carbamoyl-phosphate synthase / aspartate carbamoyltransferase / dihydroorotase: rudimentary.
4) (S)-Dihydroorotate <=> Orotate. (S)-Dihydroorotate + Quinone <=> Orotate + Hydroquinone (R01868, EC 1.3.5.2). Catalysed by dihydroorotate dehydrogenase: Dhod (108780811).
5) Orotate + 5-Phospho-alpha-D-ribose 1-diphosphate <=> Orotidine 5'-phosphate. Orotidine 5'-phosphate + Diphosphate <=> Orotate + 5-Phospho-alpha-D-ribose 1-diphosphate (R01870, EC 2.4.2.10). Catalysed by uridine monophosphate synthetase: r-l (108782824).
6) Orotidine 5'-phosphate => UMP. Orotidine 5'-phosphate <=> UMP + CO2 (R00965, EC 4.1.1.23). Catalysed by uridine monophosphate synthetase: r-l.

## Reaction sequence 3 (genes listed for only part of it)
1) UMP <=> UDP. ATP + UMP <=> ADP + UDP (R00158, EC 2.7.4.14). Catalysed by UMP-CMP kinase: 108783413.
2) UDP <=> UTP. Reaction R00156.
3) UTP => CTP. ATP + UTP + Ammonia <=> ADP + Orthophosphate + CTP (R00571, EC 6.3.4.2). Catalysed by CTP synthase: Ctps (108783613). Alternatively: ATP + UTP + L-Glutamine + H2O <=> ADP + Orthophosphate + CTP + L-Glutamate (R00573, EC 6.3.4.2). Catalysed by CTP synthase: Ctps.
4) CTP <=> CDP. Reaction R00570.

## Further reactions
UDP => dUDP. dUDP + Thioredoxin disulfide + H2O <=> Thioredoxin + UDP (R02018, EC 1.17.4.1). Catalysed by ribonucleoside-diphosphate reductase subunit M2: RnrS (108776792).
dUMP => dTMP. dUMP + 5,10-Methylenetetrahydrofolate <=> Dihydrofolate + dTMP (R02101, EC 2.1.1.45). Catalysed by thymidylate synthase: Ts (108783376).
dTMP => dTDP. ATP + dTMP <=> ADP + dTDP (R02094, EC 2.7.4.9). Catalysed by dTMP kinase: 108782850.
UMP => Uridine. UMP + H2O <=> Uridine + Orthophosphate (R00963, EC 3.1.3.5). Catalysed by 5'-nucleotidase: Nt5b (108780762); 5'-nucleotidase: 108776638.
Uracil <=> Pseudouridine 5'-phosphate. Uracil + D-Ribose 5-phosphate <=> Pseudouridine 5'-phosphate + H2O (R01055, EC 4.2.1.70). Catalysed by pseudouridylate synthase / pseudouridine kinase: 108778159.
Uridine <=> Uracil. Uridine + Orthophosphate <=> Uracil + alpha-D-Ribose 1-phosphate (R01876, EC 2.4.2.3). Catalysed by uridine phosphorylase: 108781622.
UDP => UMP. UDP + H2O <=> UMP + Orthophosphate (R00155, EC 3.6.1.6). Catalysed by ectonucleoside triphosphate diphosphohydrolase 5/6: 108771283; soluble calcium-activated nucleotidase 1: 108777819.
dUMP => dUDP. ATP + dUMP <=> ADP + dUDP (R02098, EC 2.7.4.9). Catalysed by dTMP kinase: 108782850.
dUMP => Deoxyuridine. dUMP + H2O <=> Deoxyuridine + Orthophosphate (R02102, EC 3.1.3.5, 3.1.3.89). Catalysed by 5'-nucleotidase: Nt5b; 5'-deoxynucleotidase: 108780303; 5'-nucleotidase: 108776638.
Deoxyuridine <=> Uracil. Deoxyuridine + Orthophosphate <=> Uracil + 2-Deoxy-D-ribose 1-phosphate (R02484, EC 2.4.2.3). Catalysed by uridine phosphorylase: 108781622.
dTMP => Thymidine. dTMP + H2O <=> Thymidine + Orthophosphate (R01569, EC 3.1.3.5, 3.1.3.89). Catalysed by 5'-nucleotidase: Nt5b; 5'-deoxynucleotidase: 108780303; 5'-nucleotidase: 108776638.
CMP => Cytidine. CMP + H2O <=> Cytidine + Orthophosphate (R00511, EC 3.1.3.5). Catalysed by 5'-nucleotidase: Nt5b; 5'-nucleotidase: 108776638.
CMP <=> CDP. ATP + CMP <=> ADP + CDP (R00512, EC 2.7.4.14). Catalysed by UMP-CMP kinase: 108783413.
CDP => dCDP. dCDP + Thioredoxin disulfide + H2O <=> Thioredoxin + CDP (R02024, EC 1.17.4.1). Catalysed by ribonucleoside-diphosphate reductase subunit M2: RnrS.
dCMP => dUMP. dCMP + H2O <=> dUMP + Ammonia (R01663, EC 3.5.4.12). Catalysed by dCMP deaminase: 108776463.
dCMP => Deoxycytidine. dCMP + H2O <=> Deoxycytidine + Orthophosphate (R01664, EC 3.1.3.5, 3.1.3.89). Catalysed by 5'-nucleotidase: Nt5b; 5'-deoxynucleotidase: 108780303; 5'-nucleotidase: 108776638.
dCMP <=> dCDP. ATP + dCMP <=> ADP + dCDP (R01665, EC 2.7.4.14). Catalysed by UMP-CMP kinase: 108783413.
Deoxycytidine => Deoxyuridine. Deoxycytidine + H2O <=> Deoxyuridine + Ammonia (R02485, EC 3.5.4.5). Catalysed by cytidine deaminase: 108781666.
Cytidine => Uridine. Cytidine + H2O <=> Uridine + Ammonia (R01878, EC 3.5.4.5). Catalysed by cytidine deaminase: 108781666.
P1,P4-Bis(5'-uridyl) tetraphosphate => UTP. P1,P4-Bis(5'-uridyl) tetraphosphate + H2O <=> UTP + UMP (R00969, EC 3.6.1.17). Catalysed by bis(5'-nucleosidyl)-tetraphosphatase: Apf (108779891).
Pseudouridine => Pseudouridine 5'-phosphate. ATP + Pseudouridine <=> ADP + Pseudouridine 5'-phosphate (R03315, EC 2.7.1.83). Catalysed by pseudouridylate synthase / pseudouridine kinase: 108778159.

This pathway is Pyrimidine metabolism - Cyphomyrmex costatus.
KEGG pathway ccoa00240
Class: Metabolism > Nucleotide metabolism

## Modules complete in this genome
Pyrimidine degradation, uracil => beta-alanine, thymine => 3-aminoisobutanoate (M00046)
